Organism: Rubripirellula reticaptiva. Proteins placed by automatic annotation (unreviewed entries).

Sub-pathway: dUMP from dCTP (dUTP route)
Step 1 of 2: dCTP deaminase (EC 3.5.4.13). Genes: dcd (Poly59_35800, A0A5C6EQD0)
  dCTP + H2O + H(+) = dUTP + NH4(+) [RHEA:22680]

Pathway: dUMP biosynthesis (pyrimidine metabolism) in Rubripirellula reticaptiva.
